Pathway: Base excision repair - Carnobacterium antarcticum
KEGG pathway carc03410
Organism: Carnobacterium antarcticum (Prokaryotes > Bacteria > Bacilli > Carnobacterium)
The steps and any description are KEGG's general ones. This genome's genes are matched to them by orthology.
Class: Genetic Information Processing > Replication and repair

[Genes]
NY10_1598: Endonuclease III [K10773; EC 3.2.2.-, 4.2.99.18]
NY10_393: Endonuclease III [K10773; EC 3.2.2.-, 4.2.99.18]
NY10_1315: Uracil-DNA glycosylase, family 1 [K03648; EC 3.2.2.27]
NY10_760: A/G-specific adenine glycosylase [K03575; EC 3.2.2.31]
NY10_558: DNA-3-methyladenine glycosylase II [K03652; EC 3.2.2.21]
NY10_23: Formamidopyrimidine-DNA glycosylase [K10563; EC 3.2.2.23, 4.2.99.18]
NY10_2432: Formamidopyrimidine-DNA glycosylase [K10563; EC 3.2.2.23, 4.2.99.18]
NY10_2339: DNA-3-methyladenine glycosylase [K01246; EC 3.2.2.20]
NY10_2234: hypothetical protein [K21929; EC 3.2.2.27]
NY10_663: Uracil-DNA glycosylase [K21929; EC 3.2.2.27]
NY10_1298: Exodeoxyribonuclease III [K01142; EC 3.1.11.2]
NY10_572: Endonuclease IV [K01151; EC 3.1.21.2]
NY10_2431: DNA polymerase I [K02335; EC 2.7.7.7]
NY10_516: Single-stranded-DNA-specific exonuclease RecJ [K07462; EC 3.1.-.-]
NY10_1020: DNA ligase [K01972; EC 6.5.1.2]
